CoA synthesis in Selenomonas ruminantium AC2024
Subsystem of AGORA2 Selenomonas ruminantium AC2024, a genome-scale metabolic model of Selenomonas ruminantium AC2024, version 2.01. It holds 11 reactions and 10 genes.

1. acyl-carrier protein synthase (ACPS1), EC 2.7.8.7
   apoprotein + CoA -> acyl carrier protein + H+ + adenosine 3,5-bismonophosphate(4-)  (cytosol)
   Genes: g.242786.CDS.1380

2. 2 dehydropantoate formaldehyde lyase 3 methyl 2 oxobutanoate forming (2DHPL)
   2-Dehydropantoate <-> 3-methyl-2-oxobutanoate + formaldehyde  (cytosol)
   Genes: g.242786.CDS.1107 or g.242786.CDS.540

3. 3-methyl-2-oxobutanoate hydroxymethyltransferase (MOHMT), EC 2.1.2.11
   3-methyl-2-oxobutanoate + H2O + 5,10-Methylenetetrahydrofolate -> 2-Dehydropantoate + 5,6,7,8-Tetrahydrofolate  (cytosol)
   Genes: g.242786.CDS.1107 or g.242786.CDS.540

4. 2 dehydropantoate 2 reductase (DPRr), EC 1.1.1.169
   2-Dehydropantoate + H+ + NADPH <-> NADP+ + (R)-Pantoate  (cytosol)
   Genes: g.242786.CDS.1842 or g.242786.CDS.2057 or g.242786.CDS.2057

5. pantothenate synthase (PANTS), EC 6.3.2.1
   beta-alanine + ATP + (R)-Pantoate -> AMP + H+ + (R)-Pantothenate + Diphosphate  (cytosol)
   Genes: g.242786.CDS.476

6. Pantothenate Kinase (PNTK), EC 2.7.1.33
   ATP + (R)-Pantothenate -> D-4-Phosphopantothenate + ADP + H+  (cytosol)
   Genes: g.242786.CDS.2453

7. Phosphopantothenate-Cysteine Ligase (PPNCL3), EC 6.3.2.-, 6.3.2.5
   D-4-Phosphopantothenate + ATP + L-cysteine -> N-((R)-4-Phosphopantothenoyl)-L-cysteine + AMP + H+ + Diphosphate  (cytosol)
   Genes: g.242786.CDS.2307

8. Phosphopantothenoylcysteine Decarboxylase (PPCDC), EC 4.1.1.36
   N-((R)-4-Phosphopantothenoyl)-L-cysteine + H+ -> CO2 + Pantetheine 4-phosphate  (cytosol)
   Genes: g.242786.CDS.2307 and g.242786.CDS.2307

9. Phosphopantetheine Adenylyltransferase (Ec 2.7.7.3) (PTPAT)
   ATP + H+ + Pantetheine 4-phosphate -> Dephospho-CoA + Diphosphate  (cytosol)
   Genes: g.242786.CDS.1394

10. Dephospho Coenzyme A Kinase (DPCOAK), EC 2.7.1.24
   ATP + Dephospho-CoA -> ADP + CoA + H+  (cytosol)
   Genes: g.242786.CDS.2351

11. (R)-4-Phosphopantothenate:L-Cysteine Ligase Ec:6.3.2.5 (r0671)
   D-4-Phosphopantothenate + CTP + L-cysteine -> N-((R)-4-Phosphopantothenoyl)-L-cysteine + CMP + H+ + Diphosphate  (cytosol)
   Genes: g.242786.CDS.2307

Genes: g.242786.CDS.1107, g.242786.CDS.540, g.242786.CDS.1380, g.242786.CDS.2351, g.242786.CDS.1842, g.242786.CDS.2057, g.242786.CDS.476, g.242786.CDS.2453, g.242786.CDS.2307, g.242786.CDS.1394